Glycine and Serine Metabolism in Actinopolyspora mortivallis DSM 44261 HS 1
Subsystem of EMBL GEMs Actinopolyspora mortivallis DSM 44261 HS 1, a genome-scale metabolic model of Actinopolyspora mortivallis DSM 44261 HS 1. It holds 10 reactions and 14 genes.
The model file names no subsystems; reactions are grouped by the subsystem or pathway that their identifiers have in BiGG, VMH, KEGG or MetaCyc, so a group may be only a fragment of its pathway.

reaction | equation | compartment | EC | gene rule | PMID
D-serine dehydrogenase | NADP+ + D-Serine <=> 2-Aminomalonate semialdehyde + H+ + NADPH | cytosol | - | WP_019855904.1 | -
L-serine dehydrogenase | NADP+ + L-Serine <=> 2-Aminomalonate semialdehyde + H+ + NADPH | cytosol | 1.1.1.276 | WP_019855904.1 or WP_084791977.1 | -
Glycerate kinase | ATP + (R)-Glycerate => D-Glycerate 2-phosphate + ADP + H+ | cytosol | 2.7.1.31 | WP_019852892.1 | -
Phosphoglycerate dehydrogenase | 3-Phospho-D-glycerate + NAD+ => 3-Phosphohydroxypyruvate + H+ + NADH | cytosol | 1.1.1.95 | WP_019853597.1 or WP_019854133.1 or WP_019854918.1 | -
Phosphoserine transaminase | 3-Phosphohydroxypyruvate + L-Glutamate => 2-Oxoglutarate + O-Phospho-L-serine | cytosol | 2.6.1.52 | WP_019855617.1 | -
Phosphoserine phosphatase (L-serine) | H2O + O-Phospho-L-serine => Phosphate + L-Serine | cytosol | 3.1.3.3 | WP_019852674.1 or WP_019853367.1 | -
Glycine hydroxymethyltransferase, reversible | L-Serine + 5,6,7,8-Tetrahydrofolate <=> Glycine + H2O + 5,10-Methylenetetrahydrofolate | cytosol | 2.1.2.1 | WP_019854663.1 | -
Glycine C-acetyltransferase | Acetyl-CoA + Glycine <=> L-2-Amino-3-oxobutanoate + CoA | cytosol | 2.3.1.37 | WP_019855316.1 | -
L-serine deaminase | L-Serine => Ammonium + Pyruvate | cytosol | 4.3.1.19 | WP_019855296.1 or WP_019855745.1 | -
L-threonine dehydrogenase | NAD+ + L-Threonine => L-2-Amino-3-oxobutanoate + H+ + NADH | cytosol | 1.1.1.103 | WP_019855315.1 | -

Genes: WP_019855904.1, WP_019854663.1, WP_019855316.1, WP_019852892.1, WP_084791977.1, WP_019853597.1, WP_019854133.1, WP_019854918.1, WP_019855617.1, WP_019852674.1, WP_019853367.1, WP_019855296.1, WP_019855745.1, WP_019855315.1